Non-phosphorylated Entner-Doudoroff pathway in Gimesia maris CA11

Genome GCF_007747015.1 (Planctomycetota); 8 of 11 orthologous groups present.

- Gdh, Glucose 1-dehydrogenase (COG1063; EC 1.1.1.47): CA11_RS00860 (WP_154897193.1, 367 aa), CA11_RS04790 (WP_154897704.1, 404 aa), CA11_RS09160 (WP_002649092.1, 389 aa), CA11_RS10795 (WP_232097347.1, 328 aa), CA11_RS23330 (WP_154901023.1, 343 aa), CA11_RS28150 (WP_002645085.1, 346 aa)
  (1) D-glucose + NADP(+) = D-glucono-1,5-lactone + NADPH + H(+). (2) D-glucose + NAD(+) = D-glucono-1,5-lactone + NADH + H(+)
- Gnl, Gluconolactonase (COG3386; EC 3.1.1.17): CA11_RS01185 (WP_154897239.1, 309 aa), CA11_RS01455 (WP_154897274.1, 275 aa), CA11_RS01605 (WP_154897291.1, 343 aa), CA11_RS05280 (WP_232103039.1, 346 aa), CA11_RS08430 (WP_154898158.1, 341 aa), CA11_RS08860 (WP_002644725.1, 311 aa), CA11_RS18540 (WP_197998080.1, 573 aa), CA11_RS21135 (WP_154900754.1, 314 aa)
  D-glucono-1,5-lactone + H2O = D-gluconate + H(+)
- GntF, Gluconate kinase (COG1070; EC 2.7.1.12): CA11_RS16400 (WP_154899767.1, 500 aa), CA11_RS23750 (WP_002647141.1, 510 aa)
  D-gluconate + ATP = 6-phospho-D-gluconate + ADP + H(+)
- Gad, Gluconate dehydratase (COG4948; EC 4.2.1.39): CA11_RS02875 (WP_154897448.1, 367 aa), CA11_RS05350 (WP_002645946.1, 450 aa), CA11_RS07020 (WP_002646105.1, 372 aa), CA11_RS08850 (WP_154898207.1, 416 aa), CA11_RS10360 (WP_154898386.1, 372 aa), CA11_RS10705 (WP_002648866.1, 392 aa), CA11_RS10980 (WP_002647967.1, 370 aa), CA11_RS12785 (WP_154898812.1, 468 aa), CA11_RS13795 (WP_154899057.1, 339 aa), CA11_RS14715 (WP_154899299.1, 396 aa), CA11_RS18395 (WP_154900153.1, 345 aa), CA11_RS23270 (WP_002647711.1, 405 aa)
  D-gluconate = 2-dehydro-3-deoxy-D-gluconate + H2O
- CutA, Glyceraldehyde dehydrogenase large chain (COG1529; EC 1.2.99.8): CA11_RS06445 (WP_154897895.1, 764 aa)
  D-glyceraldehyde + A + H2O = (R)-glycerate + AH2 + H(+)
- CutB, Glyceraldehyde dehydrogenase medium chain (COG1319; EC 1.2.99.8): CA11_RS06435 (WP_154897893.1, 289 aa)
  D-glyceraldehyde + A + H2O = (R)-glycerate + AH2 + H(+)
- CutC, Glyceraldehyde dehydrogenase small chain (COG2080; EC 1.2.99.8): CA11_RS06440 (WP_154897894.1, 168 aa)
  D-glyceraldehyde + A + H2O = (R)-glycerate + AH2 + H(+)
- GckA, Glycerate 2-kinase (COG2379; EC 2.7.1.165): CA11_RS04970 (WP_154897735.1, 452 aa)
  (R)-glycerate + ATP = (2R)-2-phosphoglycerate + ADP + H(+)
Not found in this genome: Gld (COG2303), GntK (COG3265), GarK (COG1929)
